A KEGG organism pathway
Organism: Melitaea cinxia (Glanville fritillary) (Eukaryotes > Animals > Insects > Lepidoptera)
Projected from a reference pathway through KEGG orthologs, so not all of it need apply to this organism.

Reactions
* 3-Methyl-2-oxobutanoic acid => L-Valine. L-Valine + 2-Oxoglutarate <=> 3-Methyl-2-oxobutanoic acid + L-Glutamate (R01214, EC 2.6.1.42). Catalysed by branched-chain amino acid aminotransferase: Bcat (123670401).
* (S)-3-Methyl-2-oxopentanoic acid => L-Isoleucine. L-Isoleucine + 2-Oxoglutarate <=> (S)-3-Methyl-2-oxopentanoic acid + L-Glutamate (R02199, EC 2.6.1.42). Catalysed by branched-chain amino acid aminotransferase: Bcat.
* L-Threonine => 2-Oxobutanoate. L-Threonine <=> 2-Oxobutanoate + Ammonia (R00996, EC 4.3.1.19). Catalysed by threonine dehydratase: 123662469, 123662470, 123662472.
* L-Leucine <=> 4-Methyl-2-oxopentanoate. L-Leucine + 2-Oxoglutarate <=> 4-Methyl-2-oxopentanoate + L-Glutamate (R01090, EC 2.6.1.42). Catalysed by branched-chain amino acid aminotransferase: Bcat.

This pathway is Valine, leucine and isoleucine biosynthesis - Melitaea cinxia (Glanville fritillary).
KEGG pathway mcix00290
Class: Metabolism > Amino acid metabolism
